IMP biosynthesis via de novo pathway in Roseivivax halotolerans

Class: Purine metabolism. Proteins placed by automatic annotation (unreviewed entries).

Sub-pathway: IMP from 5-formamido-1-(5-phospho-D-ribosyl)imidazole-4-carboxamide
Step 1 of 1: IMP cyclohydrolase (EC 3.5.4.10); phosphoribosylaminoimidazolecarboxamide formyltransferase (EC 2.1.2.3). Genes: purH (SAMN05421853_107103, A0A1I5Z072)
  IMP + H2O = 5-formamido-1-(5-phospho-D-ribosyl)imidazole-4-carboxamide [RHEA:18445]
  (6R)-10-formyltetrahydrofolate + 5-amino-1-(5-phospho-beta-D-ribosyl)imidazole-4-carboxamide = 5-formamido-1-(5-phospho-D-ribosyl)imidazole-4-carboxamide + (6S)-5,6,7,8-tetrahydrofolate [RHEA:22192]

Sub-pathway: N(1)-(5-phospho-D-ribosyl)glycinamide from 5-phospho-alpha-D-ribose 1-diphosphate
Step 1 of 2: amidophosphoribosyltransferase (EC 2.4.2.14). Genes: purF (SAMN05421853_10826, A0A1I5Z651)
  5-phospho-beta-D-ribosylamine + L-glutamate + diphosphate = 5-phospho-alpha-D-ribose 1-diphosphate + L-glutamine + H2O [RHEA:14905]
Step 2 of 2: phosphoribosylamine--glycine ligase (EC 6.3.4.13). Genes: purD (SAMN05421853_10249, A0A1I5VZY8)
  5-phospho-beta-D-ribosylamine + glycine + ATP = N(1)-(5-phospho-beta-D-ribosyl)glycinamide + ADP + phosphate + H(+) [RHEA:17453]

Sub-pathway: N(2)-formyl-N(1)-(5-phospho-D-ribosyl)glycinamide from N(1)-(5-phospho-D-ribosyl)glycinamide (10-formyl THF route)
Step 1 of 1: phosphoribosylglycinamide formyltransferase 1 (EC 2.1.2.2). Genes: purN (SAMN05421853_109137, A0A1I5ZF63)
  N(1)-(5-phospho-beta-D-ribosyl)glycinamide + (6R)-10-formyltetrahydrofolate = N(2)-formyl-N(1)-(5-phospho-beta-D-ribosyl)glycinamide + (6S)-5,6,7,8-tetrahydrofolate + H(+) [RHEA:15053]

Sub-pathway: 5-amino-1-(5-phospho-D-ribosyl)imidazole from N(2)-formyl-N(1)-(5-phospho-D-ribosyl)glycinamide
Step 1 of 2: phosphoribosylformylglycinamidine synthase (EC 6.3.5.3). Genes: purL (SAMN05421853_103141, A0A1I5X597), purS (SAMN05421853_10861, A0A1I5Z7B6)
  N(2)-formyl-N(1)-(5-phospho-beta-D-ribosyl)glycinamide + L-glutamine + ATP + H2O = 2-formamido-N(1)-(5-O-phospho-beta-D-ribosyl)acetamidine + L-glutamate + ADP + phosphate + H(+) [RHEA:17129]
Step 1 of 2: phosphoribosylformylglycinamidine synthase (EC 6.3.5.3); glutaminase (EC 3.5.1.2). Genes: purQ (SAMN05421853_10862, A0A1I5Z7C7)
  N(2)-formyl-N(1)-(5-phospho-beta-D-ribosyl)glycinamide + L-glutamine + ATP + H2O = 2-formamido-N(1)-(5-O-phospho-beta-D-ribosyl)acetamidine + L-glutamate + ADP + phosphate + H(+) [RHEA:17129]
  L-glutamine + H2O = L-glutamate + NH4(+) [RHEA:15889]
Step 2 of 2: phosphoribosylformylglycinamidine cyclo-ligase (EC 6.3.3.1). Genes: purM (SAMN05421853_109138, A0A1I5ZF84)
  2-formamido-N(1)-(5-O-phospho-beta-D-ribosyl)acetamidine + ATP = 5-amino-1-(5-phospho-beta-D-ribosyl)imidazole + ADP + phosphate + H(+) [RHEA:23032]

Sub-pathway: 5-amino-1-(5-phospho-D-ribosyl)imidazole-4-carboxylate from 5-amino-1-(5-phospho-D-ribosyl)imidazole (N5-CAIR route)
Step 1 of 2: 5-(carboxyamino)imidazole ribonucleotide synthase (EC 6.3.4.18). Genes: purK (SAMN05421853_104268, A0A1I5Y0W4)
  5-amino-1-(5-phospho-beta-D-ribosyl)imidazole + hydrogencarbonate + ATP = 5-carboxyamino-1-(5-phospho-D-ribosyl)imidazole + ADP + phosphate + 2 H(+) [RHEA:19317]
Step 2 of 2: 5-(carboxyamino)imidazole ribonucleotide mutase (EC 5.4.99.18). Genes: purE (SAMN05421853_104267, A0A1I5Y0S7)
  5-carboxyamino-1-(5-phospho-D-ribosyl)imidazole + H(+) = 5-amino-1-(5-phospho-D-ribosyl)imidazole-4-carboxylate [RHEA:13193]

Sub-pathway: 5-amino-1-(5-phospho-D-ribosyl)imidazole-4-carboxamide from 5-amino-1-(5-phospho-D-ribosyl)imidazole-4-carboxylate
Step 1 of 2: phosphoribosylaminoimidazolesuccinocarboxamide synthase (EC 6.3.2.6). Genes: purC (SAMN05421853_10860, A0A1I5Z7K4)
  5-amino-1-(5-phospho-D-ribosyl)imidazole-4-carboxylate + L-aspartate + ATP = (2S)-2-[5-amino-1-(5-phospho-beta-D-ribosyl)imidazole-4-carboxamido]succinate + ADP + phosphate + 2 H(+) [RHEA:22628]
Step 2 of 2: adenylosuccinate lyase (EC 4.3.2.2). Genes: SAMN05421853_103115 (A0A1I5X3I8)
  (2S)-2-[5-amino-1-(5-phospho-beta-D-ribosyl)imidazole-4-carboxamido]succinate = 5-amino-1-(5-phospho-beta-D-ribosyl)imidazole-4-carboxamide + fumarate [RHEA:23920]
  N(6)-(1,2-dicarboxyethyl)-AMP = fumarate + AMP [RHEA:16853]
